L-proline degradation into L-glutamate in Coemansia reversa NRRL 1564

Class: Amino-acid degradation. Proteins placed by automatic annotation (unreviewed entries).

Sub-pathway: L-glutamate from L-proline
Step 2 of 2: L-glutamate gamma-semialdehyde dehydrogenase (EC 1.2.1.88). Genes: COEREDRAFT_82193 (A0A2G5B908)
  L-glutamate 5-semialdehyde + NAD(+) + H2O = L-glutamate + NADH + 2 H(+) [RHEA:30235]
